urate conversion to allantoin II

Organism: Camellia sinensis
Source: TeaCyc enzyme list, placed on PMN pathways by enzyme name (computationally predicted pathway/genome database)

Identifier: PWY-7394
Pathway class: Urate Degradation
Linked pathways: (S)-(+)-allantoin -> Allantoin Degradation
Evidence in the reference record: computational

Summary (from the reference record of this pathway):
Summary from MetaCyc:

The purine degradation pathway plays an important role in nitrogen metabolism in most organisms. The final product of de novo purine biosynthesis, IMP, is degraded through sequential enzymatic steps into urate, which contains a high level of nitrogen [PMID 11891236] (see purine nucleotides degradation II (aerobic)). In most organisms, including some bacteria, plants, and certain animals, urate is metabolized via a common pathway, producing the stereospecific form (S)-(+)-allantoin as the final product [PMID 16317038]. Some organisms that are not able to degrade urate include humans, apes, birds and reptiles [PMID 16462750].

It has previously been thought that allantoin is formed from urate in a single step, catalyzed by urate oxidase. However, it is now established that the process involves three different enzymes [PMID 16462750]. In the first step of the pathway urate is oxidized to (S)-5-hydroxyisourate. There are four analogous types of urate hydroxylase enzymes, all of which hydroxylate urate to (S)-5-hydroxyisourate. The first type, encoded by the G-10284 gene, was discovered in Glycine max [PMID 16593585]. The other three types are represented by the HpxO from Klebsiella pneumoniae [PMID 19260710], HpyO from Xanthomonas campestris [PMID 23760935], and PuuD from Agrobacterium tumefaciens [PMID 26349049].

(S)-5-hydroxyisourate is relatively unstable, and indeed decomposes in vitro to yield allantoin. However, this spontaneous reaction is unlikely to be physiologically relevant, because spontaneous decomposition yields racemic allantoin, while organisms contain mostly the (S)-(+)-allantoin enantiomer.

An enzyme that catalyzes the hydrolysis of the N1-C6 bond of (S)-5-hydroxyisourate, forming (S)-2-oxo-4-hydroxy-4-carboxy-5-ureidoimidazoline, has been discovered and isolated from Glycine max [PMID 10567345]. An enzyme that catalyzes the decarboxylation of (S)-2-oxo-4-hydroxy-4-carboxy-5-ureidoimidazoline to (S)-(+)-allantoin was first discovered in mouse [PMID 16462750] and eventually purified from Klebsiella pneumoniae [PMID 20826786].

Reaction steps:
1. urate + NADH + H+ + dioxygen => (S)-5-hydroxyisourate + NAD+ + H2O (EC 1.14.13.113; RXN-11186)
   enzyme: FAD-dependent urate hydroxylase, encoded by CSS0044493, CSS0016077, CSS0017918, CSS0018095
2. (S)-5-hydroxyisourate + H2O => (S)-2-oxo-4-hydroxy-4-carboxy-5-ureidoimidazoline + H+ (EC 3.5.2.17; 3.5.2.17-RXN)
   enzyme: 5-hydroxyisourate hydrolase, encoded by CSS0005578, CSS0033423
3. H+ + (S)-2-oxo-4-hydroxy-4-carboxy-5-ureidoimidazoline => (S)-(+)-allantoin + CO2 (EC 4.1.1.97; RXN-6201)
   enzyme: 5-hydroxy-2-oxo-4-ureido-2,5-dihydro-1H imidazole-5-carboxylate decarboxylase, encoded by CSS0005578, CSS0033423

Genes (6): CSS0044493, CSS0016077, CSS0017918, CSS0018095, CSS0005578, CSS0033423
